Organism: Pseudaminobacter soli (ex Li et al. 2025). Proteins placed by automatic annotation (unreviewed entries).

Sub-pathway: IMP from 5-formamido-1-(5-phospho-D-ribosyl)imidazole-4-carboxamide
Step 1 of 1: IMP cyclohydrolase (EC 3.5.4.10); phosphoribosylaminoimidazolecarboxamide formyltransferase (EC 2.1.2.3). Genes: purH (C7I85_06535, A0A2P7SHN5)
  IMP + H2O = 5-formamido-1-(5-phospho-D-ribosyl)imidazole-4-carboxamide [RHEA:18445]
  (6R)-10-formyltetrahydrofolate + 5-amino-1-(5-phospho-beta-D-ribosyl)imidazole-4-carboxamide = 5-formamido-1-(5-phospho-D-ribosyl)imidazole-4-carboxamide + (6S)-5,6,7,8-tetrahydrofolate [RHEA:22192]

Sub-pathway: N(1)-(5-phospho-D-ribosyl)glycinamide from 5-phospho-alpha-D-ribose 1-diphosphate
Step 1 of 2: amidophosphoribosyltransferase (EC 2.4.2.14). Genes: purF (C7I85_09210, A0A2P7SFK8)
  5-phospho-beta-D-ribosylamine + L-glutamate + diphosphate = 5-phospho-alpha-D-ribose 1-diphosphate + L-glutamine + H2O [RHEA:14905]
Step 2 of 2: phosphoribosylamine--glycine ligase (EC 6.3.4.13). Genes: purD (C7I85_10450, A0A2P7SG48)
  5-phospho-beta-D-ribosylamine + glycine + ATP = N(1)-(5-phospho-beta-D-ribosyl)glycinamide + ADP + phosphate + H(+) [RHEA:17453]

Sub-pathway: N(2)-formyl-N(1)-(5-phospho-D-ribosyl)glycinamide from N(1)-(5-phospho-D-ribosyl)glycinamide (10-formyl THF route)
Step 1 of 1: phosphoribosylglycinamide formyltransferase 1 (EC 2.1.2.2). Genes: purN (C7I85_08930, A0A2P7SFS8)
  N(1)-(5-phospho-beta-D-ribosyl)glycinamide + (6R)-10-formyltetrahydrofolate = N(2)-formyl-N(1)-(5-phospho-beta-D-ribosyl)glycinamide + (6S)-5,6,7,8-tetrahydrofolate + H(+) [RHEA:15053]

Sub-pathway: 5-amino-1-(5-phospho-D-ribosyl)imidazole from N(2)-formyl-N(1)-(5-phospho-D-ribosyl)glycinamide
Step 1 of 2: phosphoribosylformylglycinamidine synthase (EC 6.3.5.3). Genes: purL (C7I85_15055, A0A2P7SBF7), purS (C7I85_15075, A0A2P7SBR3)
  N(2)-formyl-N(1)-(5-phospho-beta-D-ribosyl)glycinamide + L-glutamine + ATP + H2O = 2-formamido-N(1)-(5-O-phospho-beta-D-ribosyl)acetamidine + L-glutamate + ADP + phosphate + H(+) [RHEA:17129]
Step 1 of 2: phosphoribosylformylglycinamidine synthase (EC 6.3.5.3); glutaminase (EC 3.5.1.2). Genes: purQ (C7I85_15065, A0A2P7SB01)
  N(2)-formyl-N(1)-(5-phospho-beta-D-ribosyl)glycinamide + L-glutamine + ATP + H2O = 2-formamido-N(1)-(5-O-phospho-beta-D-ribosyl)acetamidine + L-glutamate + ADP + phosphate + H(+) [RHEA:17129]
  L-glutamine + H2O = L-glutamate + NH4(+) [RHEA:15889]
Step 2 of 2: phosphoribosylformylglycinamidine cyclo-ligase (EC 6.3.3.1). Genes: purM (C7I85_08925, A0A2P7SFG1)
  2-formamido-N(1)-(5-O-phospho-beta-D-ribosyl)acetamidine + ATP = 5-amino-1-(5-phospho-beta-D-ribosyl)imidazole + ADP + phosphate + H(+) [RHEA:23032]

Sub-pathway: 5-amino-1-(5-phospho-D-ribosyl)imidazole-4-carboxylate from 5-amino-1-(5-phospho-D-ribosyl)imidazole (N5-CAIR route)
Step 1 of 2: 5-(carboxyamino)imidazole ribonucleotide synthase (EC 6.3.4.18). Genes: purK (C7I85_16905, A0A2P7SA33)
  5-amino-1-(5-phospho-beta-D-ribosyl)imidazole + hydrogencarbonate + ATP = 5-carboxyamino-1-(5-phospho-D-ribosyl)imidazole + ADP + phosphate + 2 H(+) [RHEA:19317]
Step 2 of 2: 5-(carboxyamino)imidazole ribonucleotide mutase (EC 5.4.99.18). Genes: purE (C7I85_16910, A0A2P7S9X2)
  5-carboxyamino-1-(5-phospho-D-ribosyl)imidazole + H(+) = 5-amino-1-(5-phospho-D-ribosyl)imidazole-4-carboxylate [RHEA:13193]

Sub-pathway: 5-amino-1-(5-phospho-D-ribosyl)imidazole-4-carboxamide from 5-amino-1-(5-phospho-D-ribosyl)imidazole-4-carboxylate
Step 1 of 2: phosphoribosylaminoimidazolesuccinocarboxamide synthase (EC 6.3.2.6). Genes: purC (C7I85_15080, A0A2P7SBP8)
  5-amino-1-(5-phospho-D-ribosyl)imidazole-4-carboxylate + L-aspartate + ATP = (2S)-2-[5-amino-1-(5-phospho-beta-D-ribosyl)imidazole-4-carboxamido]succinate + ADP + phosphate + 2 H(+) [RHEA:22628]
Step 2 of 2: adenylosuccinate lyase (EC 4.3.2.2). Genes: C7I85_15110 (A0A2P7SB26)
  N(6)-(1,2-dicarboxyethyl)-AMP = fumarate + AMP [RHEA:16853]
  (2S)-2-[5-amino-1-(5-phospho-beta-D-ribosyl)imidazole-4-carboxamido]succinate = 5-amino-1-(5-phospho-beta-D-ribosyl)imidazole-4-carboxamide + fumarate [RHEA:23920]

Pathway: IMP biosynthesis via de novo pathway (purine metabolism) in Pseudaminobacter soli (ex Li et al. 2025).
